Pathway: Oxidative phosphorylation - Bifidobacterium catenulatum subsp. kashiwanohense JCM 15439 = DSM 21854
KEGG pathway bks00190
Organism: Bifidobacterium catenulatum subsp. kashiwanohense JCM 15439 = DSM 21854 (Prokaryotes > Bacteria > Actinomycetota > Bifidobacterium)
Derived from the reference map by orthology, which does not show that the pathway is active here.
Class: Metabolism > Energy metabolism

Reactions
Succinate + Quinone => Fumarate + Hydroquinone. Quinone + Succinate <=> Hydroquinone + Fumarate (R02164, EC 1.3.5.1). Catalysed by succinate dehydrogenase flavoprotein subunit: BBKW_0664; succinate dehydrogenase iron-sulfur subunit: BBKW_0663.

Other genes on the map
BBKW_1677: ATP synthase alpha subunit [K02111; EC 7.1.2.2, 7.2.2.1]
BBKW_1675: ATP synthase beta subunit [K02112; EC 7.1.2.2, 7.2.2.1]
BBKW_1676: ATP synthase gamma subunit [K02115]
BBKW_1678: ATP synthase delta subunit [K02113]
BBKW_1674: ATP synthase epsilon subunit [K02114]
BBKW_1681: ATP synthase subunit A [K02108]
BBKW_1679: ATP synthase subunit B [K02109]
BBKW_1680: ATP synthase subunit C [K02110]
BBKW_1685: inorganic pyrophosphatase [K01507; EC 3.6.1.1]
BBKW_0140: polyphosphate kinase [K00937; EC 2.7.4.1]

Modules complete in this genome
F-type ATPase, prokaryotes and chloroplasts (M00157)
